A KEGG organism pathway
Organism: Flavobacterium gilvum (Prokaryotes > Bacteria > Bacteroidota > Flavobacterium)
Derived from the reference map by orthology, which does not show that the pathway is active here.

[Reactions]
- Daidzin => Daidzein. Daidzin + H2O <=> Daidzein + beta-D-Glucose (R13051, EC 3.2.1.21). Catalysed by beta-glucosidase: EM308_03105, EM308_03110, EM308_03140, EM308_04350, EM308_10845, EM308_12555, EM308_12675, EM308_12700, EM308_13250, EM308_14110, EM308_15060.
- Genistin => Genistein. Genistin + H2O <=> Genistein + beta-D-Glucose (R13052, EC 3.2.1.21). Catalysed by beta-glucosidase: EM308_03105, EM308_03110, EM308_03140, EM308_04350, EM308_10845, EM308_12555, EM308_12675, EM308_12700, EM308_13250, EM308_14110, EM308_15060.
- Rutin => Isoquercitrin. Rutin + H2O <=> Isoquercitrin + beta-L-Rhamnose (R13063, EC 3.2.1.40). Catalysed by alpha-L-rhamnosidase: EM308_01360, EM308_01380, EM308_01480.
- Isoquercitrin => Quercetin. Isoquercitrin + H2O <=> Quercetin + beta-D-Glucose (R13065, EC 3.2.1.21). Catalysed by beta-glucosidase: EM308_03105, EM308_03110, EM308_03140, EM308_04350, EM308_10845, EM308_12555, EM308_12675, EM308_12700, EM308_13250, EM308_14110, EM308_15060.
- Naringin => Naringenin 7-O-beta-D-glucoside. Naringin + H2O <=> Naringenin 7-O-beta-D-glucoside + beta-L-Rhamnose (R13064, EC 3.2.1.40). Catalysed by alpha-L-rhamnosidase: EM308_01360, EM308_01380, EM308_01480.
- Naringenin 7-O-beta-D-glucoside => Naringenin. Naringenin 7-O-beta-D-glucoside + H2O <=> Naringenin + beta-D-Glucose (R13081, EC 3.2.1.21). Catalysed by beta-glucosidase: EM308_03105, EM308_03110, EM308_03140, EM308_04350, EM308_10845, EM308_12555, EM308_12675, EM308_12700, EM308_13250, EM308_14110, EM308_15060.

This pathway is Degradation of flavonoids - Flavobacterium gilvum.
KEGG pathway fgl00946
Class: Metabolism > Biosynthesis of other secondary metabolites
